One subsystem of AGORA2 Providencia rustigianii DSM 4541, a genome-scale metabolic model of Providencia rustigianii DSM 4541, version 2.01: 11 reactions and 20 genes.
Reactions are grouped by the subsystem they have in other AGORA2 strains.

- 3-methyl-2-oxobutanoate + H2O + 5,10-Methylenetetrahydrofolate => 2-Dehydropantoate + 5,6,7,8-Tetrahydrofolate in the cytoplasm. 3-methyl-2-oxobutanoate hydroxymethyltransferase (EC 2.1.2.11), encoded by 500637.6.peg.1990 or 500637.6.peg.6376.
- 2-Dehydropantoate + H+ + NADPH <=> NADP+ + (R)-Pantoate in the cytoplasm. 2 dehydropantoate 2 reductase (EC 1.1.1.169), encoded by 500637.6.peg.447 or 500637.6.peg.4902 or 500637.6.peg.530 or 500637.6.peg.6644.
- beta-alanine + ATP + (R)-Pantoate => AMP + H+ + (R)-Pantothenate + Diphosphate in the cytoplasm. pantothenate synthase (EC 6.3.2.1), encoded by 500637.6.peg.1989 or 500637.6.peg.6377.
- ATP + (R)-Pantothenate => D-4-Phosphopantothenate + ADP + H+ in the cytoplasm. Pantothenate Kinase (EC 2.7.1.33), encoded by 500637.6.peg.1445 or 500637.6.peg.7130.
- D-4-Phosphopantothenate + ATP + L-cysteine => N-((R)-4-Phosphopantothenoyl)-L-cysteine + AMP + H+ + Diphosphate in the cytoplasm. Phosphopantothenate-Cysteine Ligase (EC 6.3.2.-, 6.3.2.5), encoded by 500637.6.peg.52 or 500637.6.peg.7030.
- N-((R)-4-Phosphopantothenoyl)-L-cysteine + H+ => CO2 + Pantetheine 4-phosphate in the cytoplasm. Phosphopantothenoylcysteine Decarboxylase (EC 4.1.1.36), encoded by 500637.6.peg.52 or 500637.6.peg.7030.
- ATP + H+ + Pantetheine 4-phosphate => Dephospho-CoA + Diphosphate in the cytoplasm. Phosphopantetheine Adenylyltransferase (Ec 2.7.7.3), encoded by 500637.6.peg.41 or 500637.6.peg.7041.
- ATP + Dephospho-CoA => ADP + CoA + H+ in the cytoplasm. Dephospho Coenzyme A Kinase (EC 2.7.1.24), encoded by 500637.6.peg.2152 or 500637.6.peg.6214.
- D-4-Phosphopantothenate + CTP + L-cysteine => N-((R)-4-Phosphopantothenoyl)-L-cysteine + CMP + H+ + Diphosphate in the cytoplasm. (R)-4-Phosphopantothenate:L-Cysteine Ligase Ec:6.3.2.5, encoded by 500637.6.peg.52 or 500637.6.peg.7030.
- apoprotein + CoA => acyl carrier protein + H+ + adenosine 3,5-bismonophosphate(4-) in the cytoplasm. acyl-carrier protein synthase (EC 2.7.8.7), encoded by 500637.6.peg.2340 or 500637.6.peg.6025.
- acyl carrier protein + H2O => apoprotein + H+ + Pantetheine 4-phosphate in the cytoplasm. [acyl-carrier-protein] phosphodiesterase (EC 3.1.4.14), encoded by 500637.6.peg.429 or 500637.6.peg.6661.

Genes: 500637.6.peg.2340, 500637.6.peg.6025, 500637.6.peg.429, 500637.6.peg.6661, 500637.6.peg.2152, 500637.6.peg.6214, 500637.6.peg.447, 500637.6.peg.4902, 500637.6.peg.530, 500637.6.peg.6644, 500637.6.peg.1990, 500637.6.peg.6376, 500637.6.peg.1989, 500637.6.peg.6377, 500637.6.peg.1445, 500637.6.peg.7130, 500637.6.peg.52, 500637.6.peg.7030, 500637.6.peg.41, 500637.6.peg.7041

Subsystem: CoA synthesis